Pathway: Histidine metabolism - Vibrio qinghaiensis
KEGG pathway vqi00340
Organism: Vibrio qinghaiensis (Prokaryotes > Bacteria > other Gammaproteobacteria > Vibrio)
Genes are placed on KEGG's reference pathway by orthology. The organism may not use every step.
Class: Metabolism > Amino acid metabolism

Histidine biosynthesis, PRPP => histidine (module M00026, complete in this genome):
1) 5-Phospho-alpha-D-ribose 1-diphosphate <=> 1-(5-Phospho-D-ribosyl)-ATP. 1-(5-Phospho-D-ribosyl)-ATP + Diphosphate <=> ATP + 5-Phospho-alpha-D-ribose 1-diphosphate (R01071, EC 2.4.2.17). Catalysed by ATP phosphoribosyltransferase: CCZ37_07660.
2) 1-(5-Phospho-D-ribosyl)-ATP => Phosphoribosyl-AMP. 1-(5-Phospho-D-ribosyl)-ATP + H2O <=> Phosphoribosyl-AMP + Diphosphate (R04035, EC 3.6.1.31). Catalysed by phosphoribosyl-AMP cyclohydrolase / phosphoribosyl-ATP pyrophosphohydrolase: CCZ37_07625.
3) Phosphoribosyl-AMP => 5-(5-Phospho-D-ribosylaminoformimino)-1-(5-phosphoribosyl)-imidazole-4-carboxamide. Phosphoribosyl-AMP + H2O <=> 5-(5-Phospho-D-ribosylaminoformimino)-1-(5-phosphoribosyl)-imidazole-4-carboxamide (R04037, EC 3.5.4.19). Catalysed by phosphoribosyl-AMP cyclohydrolase / phosphoribosyl-ATP pyrophosphohydrolase: CCZ37_07625.
4) 5-(5-Phospho-D-ribosylaminoformimino)-1-(5-phosphoribosyl)-imidazole-4-carboxamide <=> N-(5'-Phospho-D-1'-ribulosylformimino)-5-amino-1-(5''-phospho-D-ribosyl)-4-imidazolecarboxamide (R04640, EC 5.3.1.16). Catalysed by phosphoribosylformimino-5-aminoimidazole carboxamide ribotide isomerase: hisA (CCZ37_07635); phosphoribosyl isomerase A: CCZ37_18220.
5) N-(5'-Phospho-D-1'-ribulosylformimino)-5-amino-1-(5''-phospho-D-ribosyl)-4-imidazolecarboxamide => D-erythro-1-(Imidazol-4-yl)glycerol 3-phosphate. N-(5'-Phospho-D-1'-ribulosylformimino)-5-amino-1-(5''-phospho-D-ribosyl)-4-imidazolecarboxamide + L-Glutamine <=> D-erythro-1-(Imidazol-4-yl)glycerol 3-phosphate + 1-(5'-Phosphoribosyl)-5-amino-4-imidazolecarboxamide + L-Glutamate (R04558, EC 4.3.2.10). Catalysed by imidazole glycerol-phosphate synthase subunit HisF: hisF (CCZ37_07630); imidazole glycerol-phosphate synthase subunit HisH: hisH (CCZ37_07640).
6) D-erythro-1-(Imidazol-4-yl)glycerol 3-phosphate => 3-(Imidazol-4-yl)-2-oxopropyl phosphate. D-erythro-1-(Imidazol-4-yl)glycerol 3-phosphate <=> 3-(Imidazol-4-yl)-2-oxopropyl phosphate + H2O (R03457, EC 4.2.1.19). Catalysed by imidazoleglycerol-phosphate dehydratase / histidinol-phosphatase: CCZ37_07645.
7) 3-(Imidazol-4-yl)-2-oxopropyl phosphate <=> L-Histidinol phosphate. L-Histidinol phosphate + 2-Oxoglutarate <=> 3-(Imidazol-4-yl)-2-oxopropyl phosphate + L-Glutamate (R03243, EC 2.6.1.9). Catalysed by histidinol-phosphate aminotransferase: CCZ37_07650.
8) L-Histidinol phosphate => L-Histidinol. L-Histidinol phosphate + H2O <=> L-Histidinol + Orthophosphate (R03013, EC 3.1.3.15). Catalysed by imidazoleglycerol-phosphate dehydratase / histidinol-phosphatase: CCZ37_07645.
9) L-Histidinol => L-Histidinal. L-Histidinol + NAD+ <=> L-Histidinal + NADH + H+ (R03012, EC 1.1.1.23). Catalysed by histidinol dehydrogenase: hisD (CCZ37_07655).
10) L-Histidinal => L-Histidine. L-Histidinal + H2O + NAD+ <=> L-Histidine + NADH + H+ (R01163, EC 1.1.1.23). Catalysed by histidinol dehydrogenase: hisD.

Histidine degradation, histidine => N-formiminoglutamate => glutamate (module M00045, complete in this genome):
1) L-Histidine => Urocanate. L-Histidine <=> Urocanate + Ammonia (R01168, EC 4.3.1.3). Catalysed by histidine ammonia-lyase: hutH (CCZ37_05200).
2) Urocanate => 4-Imidazolone-5-propanoate. 4-Imidazolone-5-propanoate <=> Urocanate + H2O (R02914, EC 4.2.1.49). Catalysed by urocanate hydratase: CCZ37_05205.
3) 4-Imidazolone-5-propanoate => N-Formimino-L-glutamate. 4-Imidazolone-5-propanoate + H2O <=> N-Formimino-L-glutamate (R02288, EC 3.5.2.7). Catalysed by imidazolonepropionase: CCZ37_05215.
4) N-Formimino-L-glutamate => N-Formyl-L-glutamate. Reaction R02286. No gene is listed for this step.
5) N-Formyl-L-glutamate => L-Glutamate. Reaction R00525. No gene is listed for this step.
  Alternative to steps 4-5: N-Formimino-L-glutamate => L-Glutamate. N-Formimino-L-glutamate + H2O <=> L-Glutamate + Formamide (R02285, EC 3.5.3.8). Catalysed by formiminoglutamase: CCZ37_05210.

Modules complete in this genome:
  Histidine biosynthesis, PRPP => histidine (M00026)
  Histidine degradation, histidine => N-formiminoglutamate => glutamate (M00045)
